Glutamine biosynthesis I

Organism: Triticum spelta subsp. spelta
Source: Plant Reactome R-TSP-1119293; GO: L-glutamine biosynthetic process (GO:1901704)

Inferred computationally, by protein orthology, from the curated rice pathway; names of forms and residue numbers follow that pathway's proteins.

Parent pathway: Amino acid biosynthesis

Steps (the source gives no order):

Reaction 1: Formation of L-Gln from L-Glu in cytosol
NH3 + ATP + L-Glu => ADP + L-Gln + Pi
Location: cytosol
Enzyme or catalyst: glutamate-ammonia ligase, glutamine synthetase activity (EC 6.3.1.2)
Where:
  L-Glu = L-glutamate(1-)
  L-Gln = L-glutamine zwitterion
  glutamate-ammonia ligase = any of Homologues of glutamate-ammonia ligase, TraesTSP6A01G279700
  Homologues of glutamate-ammonia ligase = any of TraesTSP4D01G049600, TraesTSP4A01G278500, TraesTSP4B01G048800
Leads on, in another pathway, to: L-glutamine+2-oxaloglutarate+ 2 reduced ferredoxins->2 L-glutamate+2 oxidized ferredoxins (in Glutamate biosynthesis V); glutamate synthesis (NADH dependent) plastidic (in Glutamate biosynthesis IV)

Reaction 2: Formation of L-Gln from L-Glu in plastid
ATP + L-Glu + NH3 => ADP + L-Gln + Pi
Location: plastid stroma
Enzyme or catalyst: Homologues of glutamate-ammonia ligase, glutamine synthetase activity (EC 6.3.1.2)
Leads on, in another pathway, to: Conversion of L-Gln to L-Glu catalyzed by NADH-GOGAT (in Ammonia assimilation cycle); Conversion of L-Gln to L-Glu catalyzed by Fd-GOGAT (in Ammonia assimilation cycle)

Participating genes (7): TraesTSP2A01G537200, TraesTSP2B01G567500, TraesTSP2D01G548500, TraesTSP4A01G278500, TraesTSP4B01G048800, TraesTSP4D01G049600, TraesTSP6A01G279700